N(7)-methylguanine-tRNA biosynthesis in Umbelopsis isabellina

Class: tRNA modification. Proteins placed by automatic annotation (unreviewed entries).

Member: tRNA (guanine(46)-N(7))-methyltransferase (EC 2.1.1.33). Genes: TRM8 (INT43_004590, A0A8H7PFX3)
  guanosine(46) in tRNA + S-adenosyl-L-methionine = N(7)-methylguanosine(46) in tRNA + S-adenosyl-L-homocysteine [RHEA:42708]
Other members. Genes: INT43_006162 (A0A8H7PZJ8)
